EMBL GEMs Plautia stali symbiont: Alternate Carbon Metabolism
Organism: Plautia stali symbiont
77 reactions and 61 genes.
The model file names no subsystems; reactions are grouped by the subsystem or pathway that their identifiers have in BiGG, VMH, KEGG or MetaCyc, so a group may be only a fragment of its pathway.

1. 2hh24dd hydratase (2HH24DDH1)
   H2O + 2-Hydroxyhepta-2-4-dienedioate -> 2,4-Dihydroxyhept-2-enedioate  (cytosol)
   Genes: WP_072216108.1

2. 2,4-dihydroxyhept-2-ene-1,7-dioic acid aldolase (DHEDAA), EC 4.1.2.52
   2,4-Dihydroxyhept-2-enedioate -> Pyruvate + Succinic semialdehyde  (cytosol)

3. 5-dehydro-D-gluconate reductase (5DGLCNR), EC 1.1.1.69
   5-Dehydro-D-gluconate + H+ + NADPH <-> D-Gluconate + NADP+  (cytosol)
   Genes: WP_010618822.1

4. Gluconokinase (GNK), EC 2.7.1.12
   ATP + D-Gluconate -> 6-Phospho-D-gluconate + ADP + H+  (cytosol)
   Genes: WP_010615889.1

5. Arabinose-5-phosphate isomerase (A5PISO), EC 5.3.1.13
   D-Ribulose 5-phosphate <-> D-Arabinose 5-phosphate  (cytosol)
   Genes: WP_022547979.1

6. N-acetylmuramate 6-phosphate hydrolase (ACM6PH), EC 4.2.1.126
   N-acetylmuramate 6-phosphate + H2O -> N-Acetyl-D-glucosamine 6-phosphate + D-Lactate  (cytosol)

7. N-acetylglucosamine-6-phosphate deacetylase (AGDC), EC 3.5.1.25
   N-Acetyl-D-glucosamine 6-phosphate + H2O -> Acetate + D-Glucosamine 6-phosphate  (cytosol)
   Genes: WP_010616128.1

8. N-acetylmannosamine 6-phosphate epimerase (AMANAPEr), EC 5.1.3.9
   N-Acetyl-D-mannosamine 6-phosphate <-> N-Acetyl-D-glucosamine 6-phosphate  (cytosol)

9. N-Acetylneuraminate lyase (ACNML), EC 4.1.3.3
   N-Acetylneuraminate -> N-Acetyl-D-mannosamine + Pyruvate  (cytosol)
   Genes: WP_022547208.1

10. Alcohol dehydrogenase (butanol) (ALCD4), EC 1.1.1, 1.1.1.-
   NAD+ + Butanol <-> Butanal + H+ + NADH  (cytosol)

11. Allantoate amidohydrolase (ALLTAMH), EC 3.5.3.9
   Allantoate + 2 H+ + 2 H2O -> CO2 + 2 Ammonium + (-)-Ureidoglycolate  (cytosol)
   Genes: WP_010618321.1

12. L-fucose isomerase (ARABDI), EC 5.3.1.3
   D Arabinose <-> D-Ribulose  (cytosol)
   Genes: WP_010616107.1

13. 3,5-cyclic-nucleotide phosphodiesterase (CDGUNPD)
   H2O + Cyclic diguanosine monophosphate -> H+ + 5-Phosphoguanylyl(3->5)guanosine  (cytosol)
   Genes: WP_010616806.1 or WP_010617152.1 or WP_010617647.1 or WP_010618677.1 or WP_010618913.1 or WP_082231758.1

14. Diacetylchitobiose-6-phosphate hydrolase (DC6PH)
   Diacetylchitobiose-6-phosphate + H2O -> N-Acetyl-D-glucosamine + N-Acetyl-D-glucosamine 6-phosphate  (cytosol)

15. D(-)-tartrate dehydratase (DTARTD), EC 4.2.1.81
   D-tartrate -> H2O + Oxaloacetate  (cytosol)
   Genes: WP_010616085.1 or WP_010616345.1

16. Fructose-1-phosphate kinase (FRUK), EC 2.7.1.56
   ATP + D-Fructose 1-phosphate -> ADP + D-Fructose 1,6-bisphosphate + H+  (cytosol)
   Genes: WP_010617968.1

17. Glycerol-2-phosphate phosphatase (G2PP), EC 3.1.3.19
   Glycerol 2-phosphate + H2O -> Glycerol + Phosphate  (cytosol)
   Genes: WP_010617640.1

18. Glycerol dehydrogenase (GLYCDx), EC 1.1.1.6
   Glycerol + NAD+ -> Dihydroxyacetone + H+ + NADH  (cytosol)
   Genes: WP_010615947.1 or WP_010616292.1

19. Glycerol kinase (GLYK), EC 2.7.1.30
   ATP + Glycerol -> ADP + Glycerol 3-phosphate + H+  (cytosol)
   Genes: WP_010616534.1

20. Glycerol-3-phosphate dehydrogenase (NADP) (G3PD2), EC 1.1.1.94
   Glycerol 3-phosphate + NADP+ <-> Dihydroxyacetone phosphate + H+ + NADPH  (cytosol)
   Genes: WP_010616520.1

21. Tagatose-bisphosphate aldolase (TGBPA), EC 4.1.2.40
   D-Tagatose 1,6-biphosphate <-> Dihydroxyacetone phosphate + Glyceraldehyde 3-phosphate  (cytosol)
   Genes: WP_010616160.1

22. Glycerol-3-phosphatase (G3PT), EC 3.1.3.21
   Glycerol 3-phosphate + H2O -> Glycerol + Phosphate  (cytosol)
   Genes: WP_010615766.1 or WP_010616071.1

23. Galactarate dehydratase (GALCTD), EC 4.2.1.42
   D-Galactarate -> 5-Dehydro-4-deoxy-D-glucarate + H2O  (cytosol)
   Genes: WP_010616422.1

24. 5-dehydro-4-deoxyglucarate aldolase (GLCRAL), EC 4.1.2.20
   5-Dehydro-4-deoxy-D-glucarate -> 2-Hydroxy-3-oxopropanoate + Pyruvate  (cytosol)

25. Tartronate semialdehyde reductase (TRSARr), EC 1.1.1.60
   2-Hydroxy-3-oxopropanoate + H+ + NADH <-> (R)-Glycerate + NAD+  (cytosol)

26. Galactokinase (GALKr), EC 2.7.1.6
   ATP + D-Galactose <-> ADP + Alpha-D-Galactose 1-phosphate + H+  (cytosol)
   Genes: WP_010616015.1

27. UDPglucose--hexose-1-phosphate uridylyltransferase (UGLT), EC 2.7.7.12
   Alpha-D-Galactose 1-phosphate + UDPglucose <-> D-Glucose 1-phosphate + UDPgalactose  (cytosol)
   Genes: WP_010616016.1

28. Maltodextrin phosphorylase (maltopentaose) (MLTP1), EC 2.4.1.1
   Maltopentaose + Phosphate <-> D-Glucose 1-phosphate + Maltotetraose  (cytosol)
   Genes: WP_010617155.1

29. Maltodextrin phosphorylase (maltohexaose) (MLTP2), EC 2.4.1.1
   Maltohexaose + Phosphate <-> D-Glucose 1-phosphate + Maltopentaose  (cytosol)
   Genes: WP_010617155.1

30. Maltodextrin phosphorylase (maltoheptaose) (MLTP3), EC 2.4.1.1
   Maltoheptaose + Phosphate <-> D-Glucose 1-phosphate + Maltohexaose  (cytosol)
   Genes: WP_010617155.1

31. Phosphoglucomutase (PGMT), EC 5.4.2.5
   D-Glucose 1-phosphate <-> D-Glucose 6-phosphate  (cytosol)
   Genes: WP_010616120.1 or WP_010617122.1

32. Alpha,alpha-trehalose-phosphate synthase (UDP-forming) (TRE6PS), EC 2.4.1.15
   D-Glucose 6-phosphate + UDPglucose -> H+ + Alpha,alpha'-Trehalose 6-phosphate + UDP  (cytosol)
   Genes: WP_010618589.1

33. Trehalose-phosphatase (TRE6PP), EC 3.1.3.12
   H2O + Alpha,alpha'-Trehalose 6-phosphate -> Phosphate + Trehalose  (cytosol)
   Genes: WP_010618588.1 or WP_010618589.1

34. Maltose trehalose isomerase (MTI), EC 5.4.99.16
   Trehalose <-> Maltose  (cytosol)

35. Amylomaltase (maltotriose) (AMALT1), EC 2.4.1.25
   Maltose + Maltotriose -> D-Glucose + Maltotetraose  (cytosol)
   Genes: WP_010617156.1

36. Xylose isomerase (XYLI2), EC 5.3.1.5
   D-Glucose <-> D-Fructose  (cytosol)
   Genes: WP_010617864.1

37. Hexokinase (D-fructose:ATP) (HEX7), EC 2.7.1.4
   ATP + D-Fructose -> ADP + D-Fructose 6-phosphate + H+  (cytosol)
   Genes: WP_010616165.1 or WP_010616168.1 or WP_010616579.1

38. D-fructose 6-phosphate phosphatase (F6PP)
   D-Fructose 6-phosphate + H2O -> D-Fructose + Phosphate  (cytosol)
   Genes: WP_010615766.1

39. Mannose-6-phosphate isomerase (MAN6PI), EC 5.3.1.8
   D-Mannose 6-phosphate <-> D-Fructose 6-phosphate  (cytosol)
   Genes: WP_010618933.1

40. Amylomaltase (maltotetraose) (AMALT2), EC 2.4.1.25
   Maltose + Maltotetraose -> D-Glucose + Maltopentaose  (cytosol)
   Genes: WP_010617156.1

41. Amylomaltase (maltopentaose) (AMALT3), EC 2.4.1.25
   Maltose + Maltopentaose -> D-Glucose + Maltohexaose  (cytosol)
   Genes: WP_010617156.1

42. Amylomaltase (maltohexaose) (AMALT4), EC 2.4.1.25
   Maltose + Maltohexaose -> D-Glucose + Maltoheptaose  (cytosol)
   Genes: WP_010617156.1

43. Maltodextrin glucosidase (maltotetraose) (MLTG2)
   H2O + Maltotetraose -> D-Glucose + Maltotriose  (cytosol)

44. UDPglucose 4-epimerase (UDPG4E), EC 5.1.3.2
   UDPglucose <-> UDPgalactose  (cytosol)
   Genes: WP_010618365.1

45. Aldose-1-epimerase (GALM2pp), EC 5.1.3.3
   Beta D-Galactose -> D-Galactose  (periplasm)
   Genes: WP_010616014.1

46. Galactitol-1-phosphate dehydrogenase (GLTPD), EC 1.1.1.251, 1.1.1.
   Galactitol 1-phosphate + NAD+ <-> H+ + NADH + D-Tagatose 6-phosphate  (cytosol)
   Genes: WP_010616159.1 or WP_022547183.1

47. Phosphofructokinase (PFK_2), EC 2.7.1.56
   ATP + D-Tagatose 6-phosphate -> ADP + H+ + D-Tagatose 1,6-biphosphate  (cytosol)
   Genes: WP_010616528.1 or WP_010617968.1 or WP_041387753.1

48. Acetyl-CoA:hexanoate-CoA transferase (HXCT), EC 2.8.3.8
   Acetyl-CoA + Hexanoate (n-C6:0) -> Acetate + Hexanoyl-CoA (n-C6:0CoA)  (cytosol)

49. Ketoinositol reductase (INOSR)
   Myo-Inositol + NADP+ <-> H+ + NADPH + 2-Inosose  (cytosol)

50. Lactaldehyde dehydrogenase (LCADi), EC 1.2.1.22
   H2O + L-Lactaldehyde + NAD+ -> 2 H+ + L-Lactate + NADH  (cytosol)

51. Mannonate oxidoreductase (MANAO), EC 1.1.1.57
   D-Mannonate + NAD+ <-> D-Fructuronate + H+ + NADH  (cytosol)
   Genes: WP_010616917.1

52. 2-O-alpha-mannosyl-6-phosphate-D-glycerate hydrolase (MANPGH), EC 3.2.1.170
   H2O + 2(alpha-D-Mannosyl-6-phosphate)-D-glycerate -> (R)-Glycerate + D-Mannose 6-phosphate  (cytosol)

53. 2-methylcitrate dehydratase (MCITD), EC 4.2.1.79
   2-Methylcitrate -> Cis-2-Methylaconitate + H2O  (cytosol)

54. 2-methylisocitrate dehydratase (MICITDr), EC 4.2.1.99
   Cis-2-Methylaconitate + H2O <-> Methylisocitrate  (cytosol)
   Genes: WP_010617703.1 or WP_072216122.1

55. D-mannonate hydrolyase (MNNH), EC 4.2.1.8
   D-Mannonate -> 2-Dehydro-3-deoxy-D-gluconate + H2O  (cytosol)
   Genes: WP_010616731.1

56. 2-Oxobutanoate formate lyase (OBTFL), EC 2.3.1.54
   2-Oxobutanoate + CoA -> Formate + Propanoyl-CoA  (cytosol)
   Genes: WP_010617744.1

57. Phosphate acetyltransferase (PTA2), EC 2.3.1.8
   Phosphate + Propanoyl-CoA -> CoA + Propanoyl phosphate  (cytosol)
   Genes: WP_022548143.1

58. Propionate kinase (PPAKr), EC 2.7.2.15
   ADP + Propanoyl phosphate <-> ATP + Propionate (n-C3:0)  (cytosol)
   Genes: WP_010618588.1

59. Acetate-CoA ligase (ADP-forming) (ACCOAL), EC 6.2.1.13
   ATP + CoA + Propionate (n-C3:0) -> ADP + Phosphate + Propanoyl-CoA  (cytosol)
   Genes: WP_010617814.1

60. Phosphoglycolate phosphatase (PGLYCP), EC 3.1.3.18
   2-Phosphoglycolate + H2O -> Glycolate + Phosphate  (cytosol)
   Genes: WP_010616236.1

61. Phosphopentomutase (PPM), EC 5.4.2, 5.4.2.2, 5.4.2.7
   Alpha-D-Ribose 1-phosphate <-> Alpha-D-Ribose 5-phosphate  (cytosol)
   Genes: WP_010616148.1

62. Ribose 5-phosphate phosphatase (R5PP)
   H2O + Alpha-D-Ribose 5-phosphate -> Phosphate + D-Ribose  (cytosol)
   Genes: WP_010615766.1

63. Phosphopentomutase 2 (deoxyribose) (PPM2), EC 5.4.2.7
   2-Deoxy-D-ribose 1-phosphate <-> 2-Deoxy-D-ribose 5-phosphate  (cytosol)
   Genes: WP_010616148.1

64. Deoxyribose-phosphate aldolase (DRPA), EC 4.1.2.4
   2-Deoxy-D-ribose 5-phosphate -> Acetaldehyde + Glyceraldehyde 3-phosphate  (cytosol)
   Genes: WP_022549438.1

65. Ribose 5-phosphate phosphatase (R5PPpp)
   H2O + Alpha-D-Ribose 5-phosphate -> Phosphate + D-Ribose  (periplasm)

66. Sucrose hydrolyzing enzyme (SUCR), EC 3.2.1.48
   H2O + Sucrose -> D-Fructose + D-Glucose  (cytosol)

67. Taurine dioxygenase (TAUDO), EC 1.14.11.17
   2-Oxoglutarate + O2 + Taurine -> Aminoacetaldehyde + CO2 + H+ + Sulfite + Succinate  (cytosol)
   Genes: WP_010616430.1

68. Alpha,alpha-trehalase (periplasm) (TREHpp), EC 3.2.1.28
   H2O + Trehalose -> 2 D-Glucose  (periplasm)
   Genes: WP_010617197.1

69. UDP-N-acetyl-D-galactosamine pyrophosphohydrolase (periplasm) (UACGALPpp), EC 3.6.1.45
   H2O + UDP-N-acetyl-D-galactosamine -> N-Acetyl-D-galactosamine 1-phosphate + 2 H+ + UMP  (periplasm)
   Genes: WP_010618330.1

70. N-acetyl-D-galactosamine 1-phosphatase (periplasm) (ACGAL1PPpp), EC 3.1.3.10
   N-Acetyl-D-galactosamine 1-phosphate + H2O -> N-Acetyl-D-galactosamine + Phosphate  (periplasm)

71. UDP-N-acetyl-D-glucosamine pyrophosphohydrolase (periplasm) (UACGAMPpp), EC 3.6.1.45
   H2O + UDP-N-acetyl-D-glucosamine -> N-Acetyl-D-glucosamine 1-phosphate + 2 H+ + UMP  (periplasm)
   Genes: WP_010618330.1

72. N-acetyl-D-glucosamine 1-phosphatase (periplasm) (ACGAM1PPpp), EC 3.1.3.10
   N-Acetyl-D-glucosamine 1-phosphate + H2O -> N-Acetyl-D-glucosamine + Phosphate  (periplasm)

73. UDPgalactose pyrophosphohydrolase (UDPGALPpp), EC 3.6.1.45
   H2O + UDPgalactose -> Alpha-D-Galactose 1-phosphate + 2 H+ + UMP  (periplasm)
   Genes: WP_010618330.1

74. UDPglucose pyrophosphohydrolase (UDPGPpp), EC 3.6.1.9
   H2O + UDPglucose -> D-Glucose 1-phosphate + 2 H+ + UMP  (periplasm)
   Genes: WP_010618330.1

75. UDP-D-glucuronate pyrophosphohydrolase (periplasm) (UGLCURPpp)
   H2O + UDP-D-glucuronate -> D-Glucuronate 1-phosphate + 2 H+ + UMP  (periplasm)
   Genes: WP_010618330.1

76. Xylose isomerase (XYLI1), EC 5.3.1.5
   D-Xylose <-> D-Xylulose  (cytosol)
   Genes: WP_010617864.1

77. Xylulokinase (XYLK), EC 2.7.1.17
   ATP + D-Xylulose -> ADP + H+ + D-Xylulose 5-phosphate  (cytosol)
   Genes: WP_010616153.1 or WP_010617865.1 or WP_051588473.1

Genes: WP_072216108.1, WP_010618822.1, WP_022547979.1, WP_010617814.1, WP_022547208.1, WP_010616128.1, WP_010618321.1, WP_010617156.1, WP_010616107.1, WP_010616806.1, WP_010617152.1, WP_010617647.1, WP_010618677.1, WP_010618913.1, WP_082231758.1, WP_022549438.1, WP_010616085.1, WP_010616345.1, WP_010615766.1, WP_010617968.1, WP_010617640.1, WP_010616520.1, WP_010616071.1, WP_010616422.1, WP_010616015.1, WP_010616014.1, WP_010616159.1, WP_022547183.1, WP_010615947.1, WP_010616292.1, WP_010616534.1, WP_010615889.1, WP_010616165.1, WP_010616168.1, WP_010616579.1, WP_010618933.1, WP_010616917.1, WP_010617703.1, WP_072216122.1, WP_010617155.1, WP_010616731.1, WP_010617744.1, WP_010616528.1, WP_041387753.1, WP_010616236.1, WP_010616120.1, WP_010617122.1, WP_010618588.1, WP_010616148.1, WP_022548143.1, WP_010616430.1, WP_010616160.1, WP_010618589.1, WP_010617197.1, WP_010618330.1, WP_010618365.1, WP_010616016.1, WP_010617864.1, WP_010616153.1, WP_010617865.1, WP_051588473.1